A KEGG organism pathway
Organism: Pseudomonas sichuanensis (Prokaryotes > Bacteria > other Gammaproteobacteria > Pseudomonas)
Projected from a reference pathway through KEGG orthologs, so not all of it need apply to this organism.

## Reaction sequence 1
Step 1: Pimeloyl-[acyl-carrier protein] => 8-Amino-7-oxononanoate. Pimeloyl-[acyl-carrier protein] + L-Alanine <=> 8-Amino-7-oxononanoate + Acyl-carrier protein + CO2 (R10124, EC 2.3.1.47). Catalysed by 8-amino-7-oxononanoate synthase: bioF (LOY51_02050).
Step 2: New starting compound: Pimeloyl-CoA => 8-Amino-7-oxononanoate. Pimeloyl-CoA + L-Alanine <=> 8-Amino-7-oxononanoate + CoA + CO2 (R03210, EC 2.3.1.47). Catalysed by 8-amino-7-oxononanoate synthase: bioF.
Step 3: 8-Amino-7-oxononanoate => 7,8-Diaminononanoate. S-Adenosyl-L-methionine + 8-Amino-7-oxononanoate <=> S-Adenosyl-4-methylthio-2-oxobutanoate + 7,8-Diaminononanoate (R03231, EC 2.6.1.62). Catalysed by adenosylmethionine---8-amino-7-oxononanoate aminotransferase: LOY51_24725.
Step 4: 7,8-Diaminononanoate => Dethiobiotin. ATP + 7,8-Diaminononanoate + CO2 <=> ADP + Orthophosphate + Dethiobiotin (R03182, EC 6.3.3.3). Catalysed by dethiobiotin synthetase: bioD (LOY51_02065).
Step 5: Dethiobiotin => Biotin. Dethiobiotin + Sulfur donor + 2 S-Adenosyl-L-methionine + 2 e- + 2 H+ <=> Biotin + 2 L-Methionine + 2 5'-Deoxyadenosine (R01078, EC 2.8.1.6). Catalysed by biotin synthase: bioB (LOY51_02045).

## Reaction sequence 2 (genes listed for only part of it)
Step 1: Malonyl-[acyl-carrier protein] => Malonyl-[acp] methyl ester. S-Adenosyl-L-methionine + Malonyl-[acyl-carrier protein] <=> S-Adenosyl-L-homocysteine + Malonyl-[acp] methyl ester (R09543, EC 2.1.1.197). Catalysed by malonyl-CoA O-methyltransferase: bioC (LOY51_02060).
Step 2: Malonyl-[acp] methyl ester => 3-Ketoglutaryl-[acp] methyl ester. Malonyl-[acp] methyl ester + Malonyl-[acyl-carrier protein] <=> 3-Ketoglutaryl-[acp] methyl ester + CO2 + Acyl-carrier protein (R10115, EC 2.3.1.179, 2.3.1.41). Catalysed by 3-oxoacyl-[acyl-carrier-protein] synthase I: fabB (LOY51_18680), LOY51_25230; 3-oxoacyl-[acyl-carrier-protein] synthase II: fabF (LOY51_08020), LOY51_25245.
Step 3: 3-Ketoglutaryl-[acp] methyl ester => 3-Hydroxyglutaryl-[acp] methyl ester. 3-Ketoglutaryl-[acp] methyl ester + NADPH + H+ <=> 3-Hydroxyglutaryl-[acp] methyl ester + NADP+ (R10116, EC 1.1.1.100). Catalysed by 3-oxoacyl-[acyl-carrier protein] reductase: LOY51_07730, fabG (LOY51_08010), LOY51_12895, LOY51_13175, LOY51_23670, fabG (LOY51_25240).
Step 4: 3-Hydroxyglutaryl-[acp] methyl ester => Enoylglutaryl-[acp] methyl ester. 3-Hydroxyglutaryl-[acp] methyl ester <=> Enoylglutaryl-[acp] methyl ester + H2O (R10117, EC 4.2.1.59). Catalysed by 3-hydroxyacyl-[acyl-carrier-protein] dehydratase: fabZ (LOY51_20870).
Step 5: Enoylglutaryl-[acp] methyl ester => Glutaryl-[acp] methyl ester. Reaction R10118. No gene is listed for this step.
Step 6: Glutaryl-[acp] methyl ester => 3-Ketopimeloyl-[acp] methyl ester. Glutaryl-[acp] methyl ester + Malonyl-[acyl-carrier protein] <=> 3-Ketopimeloyl-[acp] methyl ester + CO2 + Acyl-carrier protein (R10119, EC 2.3.1.179, 2.3.1.41). Catalysed by 3-oxoacyl-[acyl-carrier-protein] synthase I: fabB, LOY51_25230; 3-oxoacyl-[acyl-carrier-protein] synthase II: fabF, LOY51_25245.
Step 7: 3-Ketopimeloyl-[acp] methyl ester => 3-Hydroxypimeloyl-[acp] methyl ester. 3-Ketopimeloyl-[acp] methyl ester + NADPH + H+ <=> 3-Hydroxypimeloyl-[acp] methyl ester + NADP+ (R10120, EC 1.1.1.100). Catalysed by 3-oxoacyl-[acyl-carrier protein] reductase: LOY51_07730, fabG, LOY51_12895, LOY51_13175, LOY51_23670.
Step 8: 3-Hydroxypimeloyl-[acp] methyl ester => Enoylpimeloyl-[acp] methyl ester. 3-Hydroxypimeloyl-[acp] methyl ester <=> Enoylpimeloyl-[acp] methyl ester + H2O (R10121, EC 4.2.1.59). Catalysed by 3-hydroxyacyl-[acyl-carrier-protein] dehydratase: fabZ.
Step 9: Enoylpimeloyl-[acp] methyl ester => Pimeloyl-[acyl-carrier protein] methyl ester. Reaction R10122. No gene is listed for this step.
Step 10: Pimeloyl-[acyl-carrier protein] methyl ester => Pimeloyl-[acyl-carrier protein]. Pimeloyl-[acyl-carrier protein] methyl ester + H2O <=> Pimeloyl-[acyl-carrier protein] + Methanol (R09725, EC 3.1.1.85). Catalysed by pimeloyl-[acyl-carrier protein] methyl ester esterase: LOY51_02055.

## Further reactions
* 8-Amino-7-(carboxyamino)nonanoate => Dethiobiotin. 8-Amino-7-(carboxyamino)nonanoate + ATP <=> Dethiobiotin + ADP + Orthophosphate (R12934, EC 6.3.3.3). Catalysed by dethiobiotin synthetase: bioD.
* Biotin => Biotinyl-5'-AMP. ATP + Biotin <=> Diphosphate + Biotinyl-5'-AMP (R01074, EC 6.3.4.15). Catalysed by BirA family transcriptional regulator, biotin operon repressor / biotin---[acetyl-CoA-carboxylase] ligase: birA (LOY51_02465).
* Biotinyl-5'-AMP => Holo-[carboxylase]. Biotinyl-5'-AMP + Apo-[carboxylase] <=> AMP + Holo-[carboxylase] (R05145, EC 6.3.4.15). Catalysed by BirA family transcriptional regulator, biotin operon repressor / biotin---[acetyl-CoA-carboxylase] ligase: birA.

This pathway is Biotin metabolism - Pseudomonas sichuanensis.
KEGG pathway psih00780
Class: Metabolism > Metabolism of cofactors and vitamins

## Modules complete in this genome
* Biotin biosynthesis, pimeloyl-ACP/CoA => biotin (M00123)
